One subsystem of EMBL GEMs Thermus oshimai JL 2, a genome-scale metabolic model of Thermus oshimai JL 2: 18 reactions and 15 genes.
The model file names no subsystems; reactions are grouped by the subsystem or pathway that their identifiers have in BiGG, VMH, KEGG or MetaCyc, so a group may be only a fragment of its pathway.

1. 3-hydroxyisobutyryl-CoA hydrolase, EC 3.1.2.4
   H2O + (S)-3-Hydroxyisobutyryl-CoA → CoA + H+ + 3-Hydroxy-2-methylpropanoate  (cytosol)

2. 3-hydroxyisobutyrate dehydrogenase, EC 1.1.1.35
   NAD+ + 3-Hydroxy-2-methylpropanoate → H+ + NADH + (S)-Methylmalonate semialdehyde  (cytosol)
   Genes: WP_016330266.1

3. Acetolactate synthase, EC 2.2.1.6
   H+ + 2 Pyruvate → (S)-2-Acetolactate + CO2  (cytosol)
   Genes: WP_016329460.1 and WP_016329461.1

4. Ketol-acid reductoisomerase (2,3-dihydroxy-3-methylbutanoate), EC 1.1.1.86
   (R)-2,3-Dihydroxy-3-methylbutanoate + NADP+ ⇌ (S)-2-Acetolactate + H+ + NADPH  (cytosol)
   Genes: WP_016329459.1

5. Acyl CoA dehydrogenase  isobutyryl CoA, EC 1.3.99.2
   O2 + 2 Isobutyryl-CoA → 2 H2O + 2 2-Methylprop-2-enoyl-CoA  (cytosol)
   Genes: WP_016329738.1 or WP_016330110.1

6. Dihydroxy-acid dehydratase (2,3-dihydroxy-3-methylbutanoate), EC 4.2.1.9
   (R)-2,3-Dihydroxy-3-methylbutanoate → 3-Methyl-2-oxobutanoate + H2O  (cytosol)
   Genes: WP_016329484.1 or WP_016330201.1

7. 2-isopropylmalate synthase, EC 2.3.3.13
   3-Methyl-2-oxobutanoate + Acetyl-CoA + H2O → 3-Carboxy-3-hydroxy-4-methylpentanoate + CoA + H+  (cytosol)
   Genes: WP_016329457.1 or WP_016329458.1

8. 2-isopropylmalate hydratase, EC 4.2.1.33
   2-Isopropylmaleate + H2O ⇌ 3-Carboxy-3-hydroxy-4-methylpentanoate  (cytosol)
   Genes: WP_016329478.1 and WP_016329479.1

9. Valine transaminase, EC 2.6.1.6
   2-Oxoglutarate + L-Valine ⇌ 3-Methyl-2-oxobutanoate + L-Glutamate  (cytosol)
   Genes: WP_016328519.1

10. Isoleucine transaminase, EC 2.6.1.42
   2-Oxoglutarate + L-Isoleucine ⇌ (S)-3-Methyl-2-oxopentanoate + L-Glutamate  (cytosol)
   Genes: WP_016328519.1

11. Leucine transaminase (irreversible), EC 2.6.1.67
   4-Methyl-2-oxopentanoate + L-Glutamate → 2-Oxoglutarate + L-Leucine  (cytosol)
   Genes: WP_016328519.1

12. 3-isopropylmalate dehydrogenase, EC 1.1.1.85
   3-Carboxy-2-hydroxy-4-methylpentanoate + NAD+ → 3-Carboxy-4-methyl-2-oxopentanoate + H+ + NADH  (cytosol)
   Genes: WP_016329480.1

13. 2-Oxo-4-methyl-3-carboxypentanoate decarboxylation, EC 1.1.1.85
   3-Carboxy-4-methyl-2-oxopentanoate + H+ → 4-Methyl-2-oxopentanoate + CO2  (cytosol)
   Genes: WP_016329480.1 (can also be spontaneous)

14. 3-isopropylmalate dehydratase, EC 4.2.1.33
   3-Carboxy-2-hydroxy-4-methylpentanoate ⇌ 2-Isopropylmaleate + H2O  (cytosol)
   Genes: WP_016329478.1 and WP_016329479.1

15. L-threonine deaminase, EC 4.3.1.19
   L-Threonine → 2-Oxobutanoate + Ammonium  (cytosol)
   Genes: WP_016328527.1

16. 2-aceto-2-hydroxybutanoate synthase, EC 2.2.1.6
   2-Oxobutanoate + H+ + Pyruvate → (S)-2-Aceto-2-hydroxybutanoate + CO2  (cytosol)
   Genes: WP_016329460.1 and WP_016329461.1

17. Ketol-acid reductoisomerase (2-Acetolactate), EC 1.1.1.86
   (S)-2-Aceto-2-hydroxybutanoate + H+ + NADPH ⇌ (R)-2,3-Dihydroxy-3-methylpentanoate + NADP+  (cytosol)
   Genes: WP_016329459.1

18. Dihydroxy-acid dehydratase (2,3-dihydroxy-3-methylpentanoate), EC 4.2.1.9
   (R)-2,3-Dihydroxy-3-methylpentanoate → (S)-3-Methyl-2-oxopentanoate + H2O  (cytosol)
   Genes: WP_016329484.1 or WP_016330201.1

Subsystem: Valine, leucine, and isoleucine metabolism